Inorganic nutrients metabolism

Organism: Synechocystis sp. PCC 6803
Source: Plant Reactome R-SPC-5368291; GO: metabolic process (GO:0008152)

Inferred computationally, by protein orthology, from the curated rice pathway; names of forms and residue numbers follow that pathway's proteins.

Parent pathway: Metabolism and regulation
Child pathways:
- Ammonia assimilation cycle
- Cyanate degradation
- Sulfate activation for sulfonation
- Response to iron deficiency

Genes (sub-pathways included) (6): ccaA, cynS, gltB, gltS, metK, sat